A KEGG organism pathway
Organism: Paraglaciecola hydrolytica S66
Projected from a reference pathway through KEGG orthologs, so not all of it need apply to this organism.
Only part of this genome's gene assignments is listed here.

Reactions:
- L-Aspartate => 4-Phospho-L-aspartate. ATP + L-Aspartate <=> ADP + 4-Phospho-L-aspartate (R00480, EC 2.7.2.4). Catalysed by bifunctional aspartokinase / homoserine dehydrogenase 1: thrA (AX660_05840).
- L-Aspartate 4-semialdehyde <=> L-Homoserine. L-Homoserine + NAD+ <=> L-Aspartate 4-semialdehyde + NADH + H+ (R01773, EC 1.1.1.3). Catalysed by bifunctional aspartokinase / homoserine dehydrogenase 1: thrA.
- L-Aspartate 4-semialdehyde <=> L-Homoserine. L-Homoserine + NADP+ <=> L-Aspartate 4-semialdehyde + NADPH + H+ (R01775, EC 1.1.1.3). Catalysed by bifunctional aspartokinase / homoserine dehydrogenase 1: thrA.

The pathway described above: Cysteine and methionine metabolism - Paraglaciecola hydrolytica S66
KEGG pathway phyd00270
Class: Metabolism > Amino acid metabolism
